Phosphotransferase system (PTS) - Candidatus Jettenia sp.
KEGG pathway jet02060
Organism: Candidatus Jettenia sp. (Prokaryotes > Bacteria > Planctomycetota > Jettenia)
Genes are placed on KEGG's reference pathway by orthology. The organism may not use every step.
Only part of this genome's gene assignments is listed here.
Class: Environmental Information Processing > Membrane transport

The phosphoenolpyruvate (PEP)-dependent phosphotransferase system (PTS) is a major mechanism used by bacteria for uptake of carbohydrates, particularly hexoses, hexitols, and disaccharides, where the source of energy is from PEP. The PTS consists of two general components, enzyme I (EI) and histidine phosphocarrier protein (HPr), and of membrane-bound sugar specific permeases (enzymes II). Each enzyme II (EII) complex consists of one or two hydrophobic integral membrane domains (domains C and D) and two hydrophilic domains (domains A and B). EII complexes may exist as distinct proteins or as a single multidomain protein. The PTS catalyzes the uptake of carbohydrates and their conversion into their respective phosphoesters during transport. There are four successive phosphoryl transfers in the PTS. Initial autophosphorylation of EI, using PEP as a substrate, is followed by transfer of the phosphoryl group from EI to HPr. EIIA catalyzes the self-phosphoryl transfer from HPr after which the phosphoryl group is transferred to histidine or cysteine residues of EIIB. The sugar is transported through the membrane-bound EIIC and is phosphorylated by the appropriate sugar-specific EIIB.

Genes:
L3J17_11745: PTS sugar transporter subunit IIA [K02768; EC 2.7.1.202]
ptsP (L3J17_11895): phosphoenolpyruvate--protein phosphotransferase [K08483; EC 2.7.3.9]
